# Chromatin organisation > post-translational histone modification > histone deacetylation > HD1 histone deacetylase family > class-I histone deacetylase activities > HDA9-PWR deacetylation complex

Organism: Miscanthus sinensis
Source: MapMan bin assignment (PLAZA 5.0)

Chromatin organisation > post-translational histone modification > histone deacetylation > HD1 histone deacetylase family > class-I histone deacetylase activities > HDA9-PWR deacetylation complex > deacetylase component HDA9 (1):
- Misin12G068600

Chromatin organisation > post-translational histone modification > histone deacetylation > HD1 histone deacetylase family > class-I histone deacetylase activities > HDA9-PWR deacetylation complex > component PWR (2):
- Misin17G030000
- Misin16G039000

Chromatin organisation > post-translational histone modification > histone deacetylation > HD1 histone deacetylase family > class-I histone deacetylase activities > HDA9-PWR deacetylation complex > component HOS15 (1):
Misin11G018800

Identifier: 12.3.2.1.1.1
Parent bin: Chromatin organisation > post-translational histone modification > histone deacetylation > HD1 histone deacetylase family > class-I histone deacetylase activities
Child terms with annotated genes: Chromatin organisation > post-translational histone modification > histone deacetylation > HD1 histone deacetylase family > class-I histone deacetylase activities > HDA9-PWR deacetylation complex > deacetylase component HDA9 (1); Chromatin organisation > post-translational histone modification > histone deacetylation > HD1 histone deacetylase family > class-I histone deacetylase activities > HDA9-PWR deacetylation complex > component PWR (2); Chromatin organisation > post-translational histone modification > histone deacetylation > HD1 histone deacetylase family > class-I histone deacetylase activities > HDA9-PWR deacetylation complex > component HOS15 (1)
